Irf5
Organism: Rattus norvegicus (translated from human by orthology)
Evidence: text mining, prediction, high-throughput screens or automatic expansion of pathway diagrams; not curated as such by hand
Identifier: A0A8I5YBA0

Text-mined or predicted regulation:
- Src (Proto-oncogene tyrosine-protein kinase Src) acts on Irf5 [REACH; PMID 34795257]
- A0A0G2JXN7 induces transcription of Irf5 [ExTRI; PMID 21454650, 22535200]
- A0A8I6AJP7 induces transcription of Irf5 [ExTRI; PMID 22535200]
- A6IUK8 induces transcription of Irf5 [GEREDB; PMID 20507321]
- Irf5 induces transcription of Irf5 [ExTRI; PMID 21454650]
- Pitx2 (Pituitary homeobox 2) induces transcription of Irf5 [ExTRI; PMID 22909381]
- Transcription factors without a cited paper, each regulates transcription of Irf5: A0A8I5ZMQ8, E2f4, Egr1, Ets1, Gata3, Hnf4a, Prdm14, Tfap2c [PAZAR, DoRothEA confidence D]; A6IHA5, Nfkb2, Pax5, Relb, Smad5 [ReMap, DoRothEA confidence D]; A6KC47 [ARACNe-GTEx, PAZAR, DoRothEA confidence D]; Bcl11a, Ebf1 [ENCODE-proximal]; Nfkb1 [ENCODE-proximal, ReMap, DoRothEA confidence D]; Spi1 [ARACNe-GTEx, ENCODE-proximal, JASPAR, PAZAR, DoRothEA confidence B]